L-phenylalanine biosynthesis in Hydrocarboniphaga daqingensis

Class: Amino-acid biosynthesis. Proteins placed by automatic annotation (unreviewed entries).

Sub-pathway: phenylpyruvate from prephenate
Step 1 of 1: prephenate dehydratase (EC 4.2.1.51); chorismate mutase (EC 5.4.99.5). Genes: SAMN04488068_2322 (A0A1M5PTY5)
  prephenate + H(+) = 3-phenylpyruvate + CO2 + H2O [RHEA:21648]
  chorismate = prephenate [RHEA:13897]
